Pathway: Oxidative phosphorylation - Leuconostoc koreense
KEGG pathway lkn00190
Organism: Leuconostoc koreense (Prokaryotes > Bacteria > Bacilli > Leuconostoc)
Genes are placed on KEGG's reference pathway by orthology. The organism may not use every step.
Only part of this genome's gene assignments is listed here.
Class: Metabolism > Energy metabolism

[Genes]
cydB (FGL74_07310): cytochrome bd ubiquinol oxidase subunit II [K00426; EC 7.1.1.7]
atpB (FGL74_03815): F-type H+-transporting ATPase subunit a [K02108]
atpF (FGL74_03805): F-type H+-transporting ATPase subunit b [K02109]
atpE (FGL74_03810): F-type H+-transporting ATPase subunit c [K02110]
atpD (FGL74_03785): F-type H+/Na+-transporting ATPase subunit beta [K02112; EC 7.1.2.2, 7.2.2.1]

[Modules complete in this genome]
F-type ATPase, prokaryotes and chloroplasts (M00157)
